Oxalate degradation in Paraburkholderia lycopersici

Class: Metabolic intermediate degradation. Proteins placed by automatic annotation (unreviewed entries).

Sub-pathway: CO(2) and formate from oxalate
Step 1 of 2: formyl-CoA transferase (EC 2.8.3.16). Genes: frc (SAMN05421548_104129, A0A1G6J594), frc (SAMN05421548_106130, A0A1G6L735)
  formyl-CoA + oxalate = oxalyl-CoA + formate [RHEA:16545]
